Organism: Saccharopolyspora terrae. Proteins placed by automatic annotation (unreviewed entries).

Member: N-acetylmuramic acid 6-phosphate etherase (EC 4.2.1.126). Genes: murQ (E1181_27590, A0A4R4VEG8)
  N-acetyl-D-muramate 6-phosphate + H2O = N-acetyl-D-glucosamine 6-phosphate + (R)-lactate [RHEA:26410]

Pathway: N-acetylmuramate degradation (amino-sugar metabolism) in Saccharopolyspora terrae.
